Pathway: Valine, leucine and isoleucine biosynthesis - Janthinobacterium rivuli
KEGG pathway jri00290
Organism: Janthinobacterium rivuli (Prokaryotes > Bacteria > Betaproteobacteria > Janthinobacterium)
Derived from the reference map by orthology, which does not show that the pathway is active here.
Class: Metabolism > Amino acid metabolism

Valine/isoleucine biosynthesis, pyruvate => valine / 2-oxobutanoate => isoleucine (module M00019, complete in this genome)
1) Pyruvate => (S)-2-Acetolactate. (S)-2-Acetolactate + CO2 <=> 2 Pyruvate (R00226, EC 2.2.1.6). Catalysed by acetolactate synthase I/II/III large subunit: ilvB (P9875_04260), P9875_05675, P9875_21505; acetolactate synthase I/III small subunit: ilvN (P9875_21500).
2) (S)-2-Acetolactate <=> 3-Hydroxy-3-methyl-2-oxobutanoic acid (R05071, EC 1.1.1.86). Catalysed by ketol-acid reductoisomerase: ilvC (P9875_21495).
3) 3-Hydroxy-3-methyl-2-oxobutanoic acid <=> (R)-2,3-Dihydroxy-3-methylbutanoate. (R)-2,3-Dihydroxy-3-methylbutanoate + NADP+ <=> 3-Hydroxy-3-methyl-2-oxobutanoic acid + NADPH + H+ (R04440, EC 1.1.1.86). Catalysed by ketol-acid reductoisomerase: ilvC.
  Alternative to steps 2-3: (S)-2-Acetolactate => (R)-2,3-Dihydroxy-3-methylbutanoate. (R)-2,3-Dihydroxy-3-methylbutanoate + NADP+ <=> (S)-2-Acetolactate + NADPH + H+ (R04439, EC 1.1.1.86). Catalysed by ketol-acid reductoisomerase: ilvC.
4) (R)-2,3-Dihydroxy-3-methylbutanoate => 3-Methyl-2-oxobutanoic acid. (R)-2,3-Dihydroxy-3-methylbutanoate <=> 3-Methyl-2-oxobutanoic acid + H2O (R04441, EC 4.2.1.9). Catalysed by dihydroxy-acid dehydratase: ilvD (P9875_24610).
5) 3-Methyl-2-oxobutanoic acid => L-Valine. L-Valine + 2-Oxoglutarate <=> 3-Methyl-2-oxobutanoic acid + L-Glutamate (R01214, EC 2.6.1.42). Catalysed by branched-chain amino acid aminotransferase: P9875_12955.
6) New starting compound: 2-Oxobutanoate => (S)-2-Aceto-2-hydroxybutanoate. Pyruvate + 2-Oxobutanoate <=> (S)-2-Aceto-2-hydroxybutanoate + CO2 (R08648, EC 2.2.1.6). Catalysed by acetolactate synthase I/II/III large subunit: ilvB, P9875_05675, P9875_21505; acetolactate synthase I/III small subunit: ilvN.
7) (S)-2-Aceto-2-hydroxybutanoate <=> (R)-3-Hydroxy-3-methyl-2-oxopentanoate (R05069, EC 1.1.1.86). Catalysed by ketol-acid reductoisomerase: ilvC.
8) (R)-3-Hydroxy-3-methyl-2-oxopentanoate <=> (R)-2,3-Dihydroxy-3-methylpentanoate. (R)-2,3-Dihydroxy-3-methylpentanoate + NADP+ <=> (R)-3-Hydroxy-3-methyl-2-oxopentanoate + NADPH + H+ (R05068, EC 1.1.1.86). Catalysed by ketol-acid reductoisomerase: ilvC.
9) (R)-2,3-Dihydroxy-3-methylpentanoate => (S)-3-Methyl-2-oxopentanoic acid. (R)-2,3-Dihydroxy-3-methylpentanoate <=> (S)-3-Methyl-2-oxopentanoic acid + H2O (R05070, EC 4.2.1.9). Catalysed by dihydroxy-acid dehydratase: ilvD.
10) (S)-3-Methyl-2-oxopentanoic acid => L-Isoleucine. L-Isoleucine + 2-Oxoglutarate <=> (S)-3-Methyl-2-oxopentanoic acid + L-Glutamate (R02199, EC 2.6.1.42). Catalysed by branched-chain amino acid aminotransferase: P9875_12955.

Leucine biosynthesis, 2-oxoisovalerate => 2-oxoisocaproate (module M00432, complete in this genome)
1) 3-Methyl-2-oxobutanoic acid + Acetyl-CoA => alpha-Isopropylmalate. alpha-Isopropylmalate + CoA <=> Acetyl-CoA + 3-Methyl-2-oxobutanoic acid + H2O (R01213, EC 2.3.3.13). Catalysed by 2-isopropylmalate synthase: leuA (P9875_12775), P9875_21465.
2) alpha-Isopropylmalate <=> (2R,3S)-3-Isopropylmalate. alpha-Isopropylmalate <=> 2-Isopropylmaleate + H2O (R03968, EC 4.2.1.33). Catalysed by 3-isopropylmalate/(R)-2-methylmalate dehydratase large subunit: leuC (P9875_22835); 3-isopropylmalate/(R)-2-methylmalate dehydratase small subunit: leuD (P9875_22825). Then: (2R,3S)-3-Isopropylmalate <=> 2-Isopropylmaleate + H2O (R04001, EC 4.2.1.33). Catalysed by 3-isopropylmalate/(R)-2-methylmalate dehydratase large subunit: leuC; 3-isopropylmalate/(R)-2-methylmalate dehydratase small subunit: leuD.
3) (2R,3S)-3-Isopropylmalate => 4-Methyl-2-oxopentanoate. (2R,3S)-3-Isopropylmalate + NAD+ <=> (2S)-2-Isopropyl-3-oxosuccinate + NADH + H+ (R04426, EC 1.1.1.85). Catalysed by 3-isopropylmalate dehydrogenase: leuB (P9875_22820). Then: 4-Methyl-2-oxopentanoate + CO2 <=> (2S)-2-Isopropyl-3-oxosuccinate (R01652). Non-enzymatic.

Isoleucine biosynthesis, pyruvate => 2-oxobutanoate (module M00535, partly present)
1) Pyruvate => (R)-2-Methylmalate. Reaction R07399. No gene is listed for this step.
2) (R)-2-Methylmalate => 2-Methylmaleate. (R)-2-Methylmalate <=> 2-Methylmaleate + H2O (R03896, EC 4.2.1.35). Catalysed by 3-isopropylmalate/(R)-2-methylmalate dehydratase large subunit: leuC; 3-isopropylmalate/(R)-2-methylmalate dehydratase small subunit: leuD.
3) 2-Methylmaleate => D-erythro-3-Methylmalate. 2-Methylmaleate + H2O <=> D-erythro-3-Methylmalate (R03898, EC 4.2.1.35). Catalysed by 3-isopropylmalate/(R)-2-methylmalate dehydratase large subunit: leuC; 3-isopropylmalate/(R)-2-methylmalate dehydratase small subunit: leuD.
4) D-erythro-3-Methylmalate => 2-Oxobutanoate. 2-Oxobutanoate + CO2 + NADH + H+ <=> D-erythro-3-Methylmalate + NAD+ (R00994, EC 1.1.1.85). Catalysed by 3-isopropylmalate dehydrogenase: leuB.

Further reactions
  L-Threonine => 2-Oxobutanoate. L-Threonine <=> 2-Oxobutanoate + Ammonia (R00996, EC 4.3.1.19). Catalysed by threonine dehydratase: ilvA (P9875_03695); L-serine/L-threonine ammonia-lyase: P9875_19975.
  3-Methyl-2-oxobutanoic acid <=> L-Valine. L-Valine + Pyruvate <=> 3-Methyl-2-oxobutanoic acid + L-Alanine (R01215, EC 2.6.1.66). Catalysed by alanine-synthesizing transaminase: P9875_22575.
  L-Leucine <=> 4-Methyl-2-oxopentanoate. L-Leucine + 2-Oxoglutarate <=> 4-Methyl-2-oxopentanoate + L-Glutamate (R01090, EC 2.6.1.42). Catalysed by branched-chain amino acid aminotransferase: P9875_12955.

Modules complete in this genome
  Valine/isoleucine biosynthesis, pyruvate => valine / 2-oxobutanoate => isoleucine (M00019)
  Isoleucine biosynthesis, threonine => 2-oxobutanoate => isoleucine (M00570)
  Leucine biosynthesis, 2-oxoisovalerate => 2-oxoisocaproate (M00432)
